Pathway: Taurine and hypotaurine metabolism - Mobiluncus curtisii
KEGG pathway mcu00430
Organism: Mobiluncus curtisii (Prokaryotes > Bacteria > Actinomycetota > Mobiluncus)
Genes are placed on KEGG's reference pathway by orthology. The organism may not use every step.
Class: Metabolism > Metabolism of other amino acids

Phosphate acetyltransferase-acetate kinase pathway, acetyl-CoA => acetate (module M00579, complete in this genome)
(1) Acetyl-CoA <=> Acetyl phosphate. Acetyl-CoA + Orthophosphate <=> CoA + Acetyl phosphate (R00230, EC 2.3.1.8). Catalysed by phosphate acetyltransferase: pta (HMPREF0573_10221).
(2) Acetyl phosphate <=> Acetate. ATP + Acetate <=> ADP + Acetyl phosphate (R00315, EC 2.7.2.1). Catalysed by acetate kinase: ackA (HMPREF0573_10222).

Compounds on the reference map, across all species
Pyruvate; Acetyl-CoA; L-Glutamate; 2-Oxoglutarate; Acetate; L-Alanine; Acetaldehyde; Sulfite; L-Cysteine; Acetyl phosphate; Taurine; L-Cysteate; Hypotaurine; Sulfoacetaldehyde; 3-Sulfino-L-alanine; Cysteamine; Taurocyamine; N-Phosphotaurocyamine; Taurocholate; 2-Hydroxyethanesulfonate; 5-L-Glutamyl-taurine; Aminoacetaldehyde; Sulfoacetate; Sulfoacetyl-CoA

Modules complete in this genome
Phosphate acetyltransferase-acetate kinase pathway, acetyl-CoA => acetate (M00579)

Related pathways
Cysteine and methionine metabolism; Glutathione metabolism; Pyruvate metabolism; Sulfur metabolism
